Organism: Psychrobacter sanguinis. Proteins placed by automatic annotation (unreviewed entries).

Sub-pathway: alpha-ribazole from 5,6-dimethylbenzimidazole
Step 1 of 2: nicotinate-nucleotide--dimethylbenzimidazole phosphoribosyltransferase (EC 2.4.2.21). Genes: cobT (GB996_04055, A0A844LZH0)
  5,6-dimethylbenzimidazole + nicotinate beta-D-ribonucleotide = alpha-ribazole 5'-phosphate + nicotinate + H(+) [RHEA:11196]

Pathway: alpha-ribazole biosynthesis (nucleoside biosynthesis) in Psychrobacter sanguinis.
